DTTP biosynthesis in Rheinheimera lutimaris

Class: Pyrimidine metabolism. Proteins placed by automatic annotation (unreviewed entries).

Member: thymidylate synthase (EC 2.1.1.45). Genes: thyA (HRH59_07190, A0A7Y5AQR6)
  dUMP + (6R)-5,10-methylene-5,6,7,8-tetrahydrofolate = 7,8-dihydrofolate + dTMP [RHEA:12104]
